Folate biosynthesis - Vibrio aquimaris
KEGG pathway vaq00790
Organism: Vibrio aquimaris (Prokaryotes > Bacteria > other Gammaproteobacteria > Vibrio)
Projected from a reference pathway through KEGG orthologs, so not all of it need apply to this organism.
Only part of this genome's gene assignments is listed here.
Class: Metabolism > Metabolism of cofactors and vitamins

Tetrahydrofolate biosynthesis, GTP => THF (module M00126, complete in this genome)
(1) GTP => Formamidopyrimidine nucleoside triphosphate. GTP + H2O <=> Formamidopyrimidine nucleoside triphosphate (R00428, EC 3.5.4.16). Catalysed by GTP cyclohydrolase IA: folE1 (FIV01_16130), folE2 (FIV01_17035).
(2) Formamidopyrimidine nucleoside triphosphate => 2,5-Diaminopyrimidine nucleoside triphosphate. Formamidopyrimidine nucleoside triphosphate + H2O <=> 2,5-Diaminopyrimidine nucleoside triphosphate + Formate (R05046, EC 3.5.4.16). Catalysed by GTP cyclohydrolase IA: folE1, folE2.
(3) 2,5-Diaminopyrimidine nucleoside triphosphate <=> 2,5-Diamino-6-(5'-triphosphoryl-3',4'-trihydroxy-2'-oxopentyl)-amino-4-oxopyrimidine (R05048, EC 3.5.4.16). Catalysed by GTP cyclohydrolase IA: folE1, folE2.
(4) 2,5-Diamino-6-(5'-triphosphoryl-3',4'-trihydroxy-2'-oxopentyl)-amino-4-oxopyrimidine => 7,8-Dihydroneopterin 3'-triphosphate. 7,8-Dihydroneopterin 3'-triphosphate + H2O <=> 2,5-Diamino-6-(5'-triphosphoryl-3',4'-trihydroxy-2'-oxopentyl)-amino-4-oxopyrimidine (R04639, EC 3.5.4.16). Catalysed by GTP cyclohydrolase IA: folE1, folE2.
(5) 7,8-Dihydroneopterin 3'-triphosphate => Dihydroneopterin phosphate. Reaction R04638.
(6) Dihydroneopterin phosphate => 7,8-Dihydroneopterin. Reaction R04621.
- Alternative to steps 5-6: 7,8-Dihydroneopterin 3'-triphosphate => 7,8-Dihydroneopterin. 7,8-Dihydroneopterin 3'-triphosphate + 3 H2O <=> 7,8-Dihydroneopterin + 3 Orthophosphate (R04620, EC 3.1.3.1). Catalysed by alkaline phosphatase: phoB2 (FIV01_05280).
(7) 7,8-Dihydroneopterin => 6-(Hydroxymethyl)-7,8-dihydropterin. 7,8-Dihydroneopterin <=> Glycolaldehyde + 6-(Hydroxymethyl)-7,8-dihydropterin (R03504, EC 4.1.2.25). Catalysed by 7,8-dihydroneopterin aldolase/epimerase/oxygenase: folB (FIV01_12485).
(8) 6-(Hydroxymethyl)-7,8-dihydropterin => 6-Hydroxymethyl-7,8-dihydropterin diphosphate. ATP + 6-(Hydroxymethyl)-7,8-dihydropterin <=> AMP + 6-Hydroxymethyl-7,8-dihydropterin diphosphate (R03503, EC 2.7.6.3). Catalysed by 2-amino-4-hydroxy-6-hydroxymethyldihydropteridine diphosphokinase: folK1 (FIV01_12275), folK2 (FIV01_12480).
(9) From the product of step 7: 6-(Hydroxymethyl)-7,8-dihydropterin => Dihydropteroate. 6-(Hydroxymethyl)-7,8-dihydropterin + 4-Aminobenzoate <=> Dihydropteroate + H2O (R03066, EC 2.5.1.15). Catalysed by dihydropteroate synthase: folP (FIV01_12075).
(10) From the product of step 8: 6-Hydroxymethyl-7,8-dihydropterin diphosphate => Dihydropteroate. 6-Hydroxymethyl-7,8-dihydropterin diphosphate + 4-Aminobenzoate <=> Diphosphate + Dihydropteroate (R03067, EC 2.5.1.15). Catalysed by dihydropteroate synthase: folP.
(11) Dihydropteroate => Dihydrofolate. ATP + Dihydropteroate + L-Glutamate <=> ADP + Orthophosphate + Dihydrofolate (R02237, EC 6.3.2.12, 6.3.2.17). Catalysed by dihydrofolate synthase / folylpolyglutamate synthase: folC (FIV01_10520).
(12) Dihydrofolate <=> Tetrahydrofolate. Tetrahydrofolate + NAD+ <=> Dihydrofolate + NADH + H+ (R00936, EC 1.5.1.3). Catalysed by dihydrofolate reductase: dhfrIII (FIV01_02220); dihydromonapterin reductase / dihydrofolate reductase: folM (FIV01_17030). Alternatively: Tetrahydrofolate + NADP+ <=> Dihydrofolate + NADPH + H+ (R00939, EC 1.5.1.3). Catalysed by dihydrofolate reductase: dhfrIII; dihydromonapterin reductase / dihydrofolate reductase: folM.

PreQ1 biosynthesis, GTP => 7-Aminomethyl-7-deazaguanine (module M00988, complete in this genome)
(1) GTP => Formamidopyrimidine nucleoside triphosphate. Reaction R00428 (folE1, folE2), as in step 1 of module M00126.
(2) Formamidopyrimidine nucleoside triphosphate => 2,5-Diaminopyrimidine nucleoside triphosphate. Reaction R05046 (folE1, folE2), as in step 2 of module M00126.
(3) 2,5-Diaminopyrimidine nucleoside triphosphate => 2,5-Diamino-6-(5'-triphosphoryl-3',4'-trihydroxy-2'-oxopentyl)-amino-4-oxopyrimidine. Reaction R05048 (folE1, folE2), as in step 3 of module M00126.
(4) 2,5-Diamino-6-(5'-triphosphoryl-3',4'-trihydroxy-2'-oxopentyl)-amino-4-oxopyrimidine => 7,8-Dihydroneopterin 3'-triphosphate. Reaction R04639 (folE1, folE2), as in step 4 of module M00126.
(5) 7,8-Dihydroneopterin 3'-triphosphate => 6-Carboxy-5,6,7,8-tetrahydropterin. 7,8-Dihydroneopterin 3'-triphosphate + H2O <=> 6-Carboxy-5,6,7,8-tetrahydropterin + Acetaldehyde + Triphosphate (R09959, EC 4.1.2.50). Catalysed by 6-pyruvoyltetrahydropterin/6-carboxytetrahydropterin synthase: queD (FIV01_08655).
(6) 6-Carboxy-5,6,7,8-tetrahydropterin => 7-Carboxy-7-carbaguanine. 6-Carboxy-5,6,7,8-tetrahydropterin <=> 7-Carboxy-7-carbaguanine + Ammonia (R10002, EC 4.3.99.3). Catalysed by 7-carboxy-7-deazaguanine synthase: queE (FIV01_07000).
(7) 7-Carboxy-7-carbaguanine => 7-Cyano-7-carbaguanine. 2 ATP + Ammonia + 7-Carboxy-7-carbaguanine <=> 2 AMP + 2 Diphosphate + 7-Cyano-7-carbaguanine (R09978, EC 6.3.4.20). Catalysed by 7-cyano-7-deazaguanine synthase: queC (FIV01_07005).
(8) 7-Cyano-7-carbaguanine => 7-Aminomethyl-7-carbaguanine. 7-Aminomethyl-7-carbaguanine + 2 NADP+ <=> 7-Cyano-7-carbaguanine + 2 NADPH + 2 H+ (R07605, EC 1.7.1.13). Catalysed by 7-cyano-7-deazaguanine reductase: queF (FIV01_16750).

Molybdenum cofactor biosynthesis, GTP => molybdenum cofactor (module M00880, complete in this genome)
(1) GTP => (8S)-3',8-Cyclo-7,8-dihydroguanosine 5'-triphosphate. GTP + S-Adenosyl-L-methionine + Reduced acceptor <=> (8S)-3',8-Cyclo-7,8-dihydroguanosine 5'-triphosphate + 5'-Deoxyadenosine + L-Methionine + Acceptor (R09394, EC 4.1.99.22). Catalysed by GTP 3',8-cyclase: moaA (FIV01_04825).
(2) (8S)-3',8-Cyclo-7,8-dihydroguanosine 5'-triphosphate => Precursor Z. (8S)-3',8-Cyclo-7,8-dihydroguanosine 5'-triphosphate + H2O <=> Precursor Z + Diphosphate (R11372, EC 4.6.1.17). Catalysed by cyclic pyranopterin monophosphate synthase: moaC (FIV01_04835).
(3) Precursor Z => Molybdopterin. Precursor Z + 2 Thiocarboxy-[sulfur-carrier protein] <=> Molybdopterin + 2 Sulfur-carrier protein (R09395, EC 2.8.1.12). Catalysed by molybdopterin synthase catalytic subunit: moaE (FIV01_04845).
(4) Molybdopterin => Adenylated molybdopterin. ATP + Molybdopterin <=> Diphosphate + Adenylated molybdopterin (R09726, EC 2.7.7.75). Catalysed by molybdopterin adenylyltransferase: moaB (FIV01_04830).
(5) Adenylated molybdopterin => Molybdoenzyme molybdenum cofactor. Adenylated molybdopterin + Molybdate <=> Molybdoenzyme molybdenum cofactor + AMP + H2O (R09735, EC 2.10.1.1). Catalysed by molybdopterin molybdotransferase: moeA (FIV01_16135).

Further reactions
- GTP => 2,5-Diamino-6-(5-phospho-D-ribosylamino)pyrimidin-4(3H)-one. GTP + 4 H2O <=> Formate + 2,5-Diamino-6-(5-phospho-D-ribosylamino)pyrimidin-4(3H)-one + 2 Orthophosphate (R00425, EC 3.5.4.25). Catalysed by GTP cyclohydrolase II: ribA1 (FIV01_08275), ribA2 (FIV01_18925); 3,4-dihydroxy 2-butanone 4-phosphate synthase / GTP cyclohydrolase II: ribBA (FIV01_11285).
- 7,8-Dihydroneopterin 3'-triphosphate => 6-Pyruvoyltetrahydropterin. 7,8-Dihydroneopterin 3'-triphosphate <=> 6-Pyruvoyltetrahydropterin + Triphosphate (R04286, EC 4.2.3.12). Catalysed by 6-pyruvoyltetrahydropterin/6-carboxytetrahydropterin synthase: queD.
- 7,8-Dihydroneopterin 3'-triphosphate <=> 7,8-Dihydromonapterin 3'-triphosphate (R11082, EC 5.1.99.7). Catalysed by D-erythro-7,8-dihydroneopterin triphosphate epimerase: folX (FIV01_17040).
- 7,8-Dihydroneopterin => 7,8-Dihydroxanthopterin. 7,8-Dihydroneopterin + Oxygen <=> 7,8-Dihydroxanthopterin + Formate + Glycolaldehyde (R11037, EC 1.13.11.81). Catalysed by 7,8-dihydroneopterin aldolase/epimerase/oxygenase: folB.
- 7,8-Dihydroneopterin <=> 7,8-Dihydromonapterin (R11073, EC 5.1.99.8). Catalysed by 7,8-dihydroneopterin aldolase/epimerase/oxygenase: folB.
- 7,8-Dihydromonapterin => 5,6,7,8-Tetrahydromonapterin. 5,6,7,8-Tetrahydromonapterin + NADP+ <=> 7,8-Dihydromonapterin + NADPH + H+ (R11019, EC 1.5.1.50). Catalysed by dihydromonapterin reductase / dihydrofolate reductase: folM.
- Dihydrofolate <=> Folate. Dihydrofolate + NAD+ <=> Folate + NADH + H+ (R02235, EC 1.5.1.3). Catalysed by dihydrofolate reductase: dhfrIII.
- Folate => Tetrahydrofolate. Tetrahydrofolate + 2 NAD+ <=> Folate + 2 NADH + 2 H+ (R00937, EC 1.5.1.3). Catalysed by dihydrofolate reductase: dhfrIII.
- Tetrahydrofolate <=> THF-L-glutamate. ATP + Tetrahydrofolate + L-Glutamate <=> ADP + Orthophosphate + THF-L-glutamate (R00942, EC 6.3.2.17). Catalysed by dihydrofolate synthase / folylpolyglutamate synthase: folC.
- Folate => Tetrahydrofolate. Tetrahydrofolate + 2 NADP+ <=> Folate + 2 NADPH + 2 H+ (R00940, EC 1.5.1.3). Catalysed by dihydrofolate reductase: dhfrIII.
- Dihydrofolate <=> Folate. Dihydrofolate + NADP+ <=> Folate + NADPH + H+ (R02236, EC 1.5.1.3). Catalysed by dihydrofolate reductase: dhfrIII.
- Tetrahydrobiopterin => 4a-Hydroxytetrahydrobiopterin. L-Phenylalanine + Tetrahydrobiopterin + Oxygen <=> L-Tyrosine + 4a-Hydroxytetrahydrobiopterin (R07211, EC 1.14.16.1). Catalysed by phenylalanine-4-hydroxylase: phhA (FIV01_20410).
- 4a-Hydroxytetrahydrobiopterin => Dihydrobiopterin. 4a-Hydroxytetrahydrobiopterin <=> Dihydrobiopterin + H2O (R04734, EC 4.2.1.96). Catalysed by 4a-hydroxytetrahydrobiopterin dehydratase: FIV01_20415.
- 7,8-Dihydrobiopterin => Tetrahydrobiopterin. Tetrahydrobiopterin + NADP+ <=> 7,8-Dihydrobiopterin + NADPH + H+ (R11765, EC 1.5.1.3). Catalysed by dihydrofolate reductase: dhfrIII.
- Molybdoenzyme molybdenum cofactor => Guanylyl molybdenum cofactor. Molybdoenzyme molybdenum cofactor + GTP <=> Guanylyl molybdenum cofactor + Diphosphate (R11581, EC 2.7.7.77). Catalysed by molybdenum cofactor guanylyltransferase: mobA (FIV01_07665).
- Chorismate => 4-Amino-4-deoxychorismate. Chorismate + L-Glutamine <=> 4-Amino-4-deoxychorismate + L-Glutamate (R01716, EC 2.6.1.85). Catalysed by para-aminobenzoate synthetase component II: trpG (FIV01_13480); para-aminobenzoate synthetase component I: pabB (FIV01_08615).
- 4-Amino-4-deoxychorismate => 4-Aminobenzoate. 4-Amino-4-deoxychorismate <=> 4-Aminobenzoate + Pyruvate (R05553, EC 4.1.3.38). Catalysed by 4-amino-4-deoxychorismate lyase: pabC (FIV01_09850).
- THF-polyglutamate <=> THF-polyglutamate. ATP + THF-polyglutamate(n) + L-Glutamate <=> ADP + Orthophosphate + THF-polyglutamate(n+1) (R04241, EC 6.3.2.17). Catalysed by dihydrofolate synthase / folylpolyglutamate synthase: folC.

Modules complete in this genome
- Tetrahydrofolate biosynthesis, GTP => THF (M00126)
- Molybdenum cofactor biosynthesis, GTP => molybdenum cofactor (M00880)
- PreQ1 biosynthesis, GTP => 7-Aminomethyl-7-deazaguanine (M00988)
